# Protein homeostasis > ubiquitin-proteasome system > ubiquitin-fold protein conjugation > SUMO conjugation (sumoylation) > SUMO activating E1 heterodimer > large component SAE2

Organism: Cardamine hirsuta
Source: MapMan bin assignment (PLAZA 5.0)

Genes assigned to this bin (1):
- CARHR112390

Identifier: 19.2.2.2.2.2
Parent bin: Protein homeostasis > ubiquitin-proteasome system > ubiquitin-fold protein conjugation > SUMO conjugation (sumoylation) > SUMO activating E1 heterodimer
